Pathway: Butanoate metabolism - Yokenella regensburgei
KEGG pathway yre00650
Organism: Yokenella regensburgei (Prokaryotes > Bacteria > Enterobacteria > Yokenella)
Genes are placed on KEGG's reference pathway by orthology. The organism may not use every step.
Class: Metabolism > Carbohydrate metabolism

[GABA (gamma-Aminobutyrate) shunt (module M00027, partly present)]
(1) L-Glutamate => 4-Aminobutanoate. Reaction R00261. No gene is listed for this step.
(2) 4-Aminobutanoate <=> Succinate semialdehyde. 4-Aminobutanoate + 2-Oxoglutarate <=> Succinate semialdehyde + L-Glutamate (R01648, EC 2.6.1.19). Catalysed by 4-aminobutyrate aminotransferase: HEC60_16650.
(3) Succinate semialdehyde => Succinate. Succinate semialdehyde + NAD+ + H2O <=> Succinate + NADH + H+ (R00713, EC 1.2.1.16, 1.2.1.24). Catalysed by succinate-semialdehyde dehydrogenase / glutarate-semialdehyde dehydrogenase: gabD (HEC60_00025), HEC60_15645; succinate-semialdehyde dehydrogenase: sad (HEC60_05960). Alternatively: Succinate semialdehyde + NADP+ + H2O <=> Succinate + NADPH + H+ (R00714, EC 1.2.1.16, 1.2.1.79). Catalysed by succinate-semialdehyde dehydrogenase / glutarate-semialdehyde dehydrogenase: gabD, HEC60_15645; succinate-semialdehyde dehydrogenase: sad.

[Further reactions]
  Acetyl-CoA <=> Acetoacetyl-CoA. 2 Acetyl-CoA <=> CoA + Acetoacetyl-CoA (R00238, EC 2.3.1.9). Catalysed by acetyl-CoA C-acetyltransferase: HEC60_13825.
  Succinate <=> Fumarate. Quinone + Succinate <=> Hydroquinone + Fumarate (R02164, EC 1.3.5.1). Catalysed by succinate dehydrogenase flavoprotein subunit: sdhA (HEC60_00740); succinate dehydrogenase iron-sulfur subunit: sdhB (HEC60_00745); succinate dehydrogenase cytochrome b subunit: sdhC (HEC60_00730); succinate dehydrogenase membrane anchor subunit: sdhD (HEC60_00735); succinate dehydrogenase flavoprotein subunit: frdA (HEC60_19770); succinate dehydrogenase iron-sulfur subunit: HEC60_19765; succinate dehydrogenase subunit C: frdC (HEC60_19760); succinate dehydrogenase subunit D: frdD (HEC60_19755).
  Pyruvate => Acetyl-CoA. Acetyl-CoA + Formate <=> CoA + Pyruvate (R00212, EC 2.3.1.54). Catalysed by formate C-acetyltransferase: pflB (HEC60_01670), pflB (HEC60_15100).
  Pyruvate => (S)-2-Acetolactate. (S)-2-Acetolactate + CO2 <=> 2 Pyruvate (R00226, EC 2.2.1.6). Catalysed by acetolactate synthase I/II/III large subunit: HEC60_14170, ilvB (HEC60_17700), HEC60_18610, ilvI (HEC60_21575); acetolactate synthase I/III small subunit: ilvN (HEC60_17695), ilvN (HEC60_21580); acetolactate synthase II small subunit: ilvM (HEC60_18615).
  Pyruvate => Acetyl-CoA. 2 Reduced ferredoxin + Acetyl-CoA + CO2 + 2 H+ <=> 2 Oxidized ferredoxin + Pyruvate + CoA (R01196, EC 1.2.7.1). Catalysed by pyruvate-ferredoxin/flavodoxin oxidoreductase: nifJ (HEC60_05010).
  Butanal => Butanoyl-CoA. Butanal + CoA + NAD+ <=> Butanoyl-CoA + NADH + H+ (R01172, EC 1.2.1.10). Catalysed by acetaldehyde dehydrogenase (acetylating): HEC60_11535; acetaldehyde dehydrogenase / alcohol dehydrogenase: adhE (HEC60_07060).
  Crotonoyl-CoA <=> (S)-3-Hydroxybutanoyl-CoA. (S)-3-Hydroxybutanoyl-CoA <=> Crotonoyl-CoA + H2O (R03026, EC 4.2.1.17). Catalysed by enoyl-CoA hydratase: HEC60_05165; 3-hydroxyacyl-CoA dehydrogenase / enoyl-CoA hydratase / 3-hydroxybutyryl-CoA epimerase: fadJ (HEC60_11105); 3-hydroxyacyl-CoA dehydrogenase / enoyl-CoA hydratase / 3-hydroxybutyryl-CoA epimerase / enoyl-CoA isomerase: fadB (HEC60_18955).
  (S)-3-Hydroxybutanoyl-CoA <=> Acetoacetyl-CoA. (S)-3-Hydroxybutanoyl-CoA + NAD+ <=> Acetoacetyl-CoA + NADH + H+ (R01975, EC 1.1.1.35). Catalysed by 3-hydroxyacyl-CoA dehydrogenase / enoyl-CoA hydratase / 3-hydroxybutyryl-CoA epimerase: fadJ; 3-hydroxyacyl-CoA dehydrogenase / enoyl-CoA hydratase / 3-hydroxybutyryl-CoA epimerase / enoyl-CoA isomerase: fadB.
  (S)-3-Hydroxybutanoyl-CoA <=> Acetoacetyl-CoA. (S)-3-Hydroxybutanoyl-CoA + NADP+ <=> Acetoacetyl-CoA + NADPH + H+ (R01976, EC 1.1.1.157). Catalysed by 3-hydroxybutyryl-CoA dehydrogenase: HEC60_05175.
  (S)-3-Hydroxybutanoyl-CoA <=> (R)-3-Hydroxybutanoyl-CoA (R03276, EC 5.1.2.3). Catalysed by 3-hydroxyacyl-CoA dehydrogenase / enoyl-CoA hydratase / 3-hydroxybutyryl-CoA epimerase: fadJ; 3-hydroxyacyl-CoA dehydrogenase / enoyl-CoA hydratase / 3-hydroxybutyryl-CoA epimerase / enoyl-CoA isomerase: fadB.

[Compounds on the reference map, across all species]
Pyruvate; Acetyl-CoA; L-Glutamate; 2-Oxoglutarate; Succinate; Succinyl-CoA; Fumarate; Methanol; Butanoyl-CoA; Acetoacetate; Acetone; Succinate semialdehyde; Butanoic acid; Acetoacetyl-CoA; 4-Aminobutanoate; (S)-3-Hydroxy-3-methylglutaryl-CoA; (R)-Malate; Diacetyl; (R)-Acetoin; Crotonoyl-CoA; 4-Hydroxybutanoic acid; (R)-3-Hydroxybutanoate; (S)-3-Hydroxybutanoyl-CoA; Maleic acid; Butanal; (S)-Acetoin; Propan-2-ol; Vinylacetyl-CoA; Glutaconyl-1-CoA; Butanoylphosphate; 2-Hydroxyglutarate; (R,R)-Butane-2,3-diol; (S,S)-Butane-2,3-diol; 2-Hydroxyglutaryl-CoA; (R)-3-Hydroxybutanoyl-CoA; (R)-3-((R)-3-Hydroxybutanoyloxy)butanoate; (S)-2-Acetolactate; 1-Butanol; Poly-beta-hydroxybutyrate; 3-Butynoate; 3-Butyn-1-al; 3-Butyn-1-ol; 4-Hydroxybutyryl-CoA; Methyl acetate; meso-2,3-Butanediol; Propane; Butane

[Related pathways]
  Glycolysis / Gluconeogenesis; Citrate cycle (TCA cycle); Alanine, aspartate and glutamate metabolism; Arginine and proline metabolism; Pyruvate metabolism; Vitamin B6 metabolism
